Pathway: O-Antigen nucleotide sugar biosynthesis - Aquitalea magnusonii
KEGG pathway amah00541
Organism: Aquitalea magnusonii (Prokaryotes > Bacteria > Betaproteobacteria > Aquitalea)
Projected from a reference pathway through KEGG orthologs, so not all of it need apply to this organism.
Class: Metabolism > Glycan biosynthesis and metabolism

The O-antigen is a repetitive glycan polymer with a repeat unit of two to six sugar residues, and comprises the outermost and immunogenic domain of the lipopolysaccharide (map00540). Most of the sugar residues are derived from nucleotide sugars and the genes for their biosynthesis seem to be well conserved among Gram-negative bacterial species. They include UDP-sugars synthesized from Glc-1P via UDP-Glc or from GlcNAc-1P via UDP-GlcNAc, GDP-sugars synthesized from Fru-6P via GDP-Man, and dTDP-sugars and CDP-sugars synthesized from Glc-1P via dTDP-Glc and CDP-Glc, respectively. CMP-sugars are also synthesized from UDP-GlcNAc. The O-antigen nucleotide sugar biosynthesis genes often form gene clusters with glycosyltransferase genes and other processing genes such as for translocation and polymerization.

dTDP-L-Rha biosynthesis, Glc-1P => dTDP-L-Rha (module M00793, complete in this genome)
1) D-Glucose 1-phosphate => dTDP-glucose. dTTP + D-Glucose 1-phosphate <=> Diphosphate + dTDP-glucose (R02328, EC 2.7.7.24). Catalysed by glucose-1-phosphate thymidylyltransferase: DLM_3374.
2) dTDP-glucose => dTDP-4-oxo-6-deoxy-D-glucose. dTDP-glucose <=> dTDP-4-oxo-6-deoxy-D-glucose + H2O (R06513, EC 4.2.1.46). Catalysed by dTDP-glucose 4,6-dehydratase: DLM_3372.
3) dTDP-4-oxo-6-deoxy-D-glucose <=> dTDP-4-dehydro-beta-L-rhamnose (R06514, EC 5.1.3.13). Catalysed by dTDP-4-dehydrorhamnose 3,5-epimerase: DLM_4556.
4) dTDP-4-dehydro-beta-L-rhamnose => dTDP-L-rhamnose. dTDP-L-rhamnose + NADP+ <=> dTDP-4-dehydro-beta-L-rhamnose + NADPH + H+ (R02777, EC 1.1.1.133). Catalysed by dTDP-4-dehydrorhamnose reductase: DLM_3373.

CDP-Tyv biosynthesis, Glc-1P => CDP-Par => CDP-Tyv (module M01029, partly present)
1) D-Glucose 1-phosphate <=> CDP-glucose. CTP + D-Glucose 1-phosphate <=> Diphosphate + CDP-glucose (R00956, EC 2.7.7.33). Catalysed by glucose-1-phosphate cytidylyltransferase: DLM_4554.
2) CDP-glucose => CDP-4-dehydro-6-deoxy-D-glucose. CDP-glucose <=> CDP-4-dehydro-6-deoxy-D-glucose + H2O (R02426, EC 4.2.1.45). Catalysed by CDP-glucose 4,6-dehydratase: DLM_4555.
3) CDP-4-dehydro-6-deoxy-D-glucose => CDP-4-dehydro-3,6-dideoxy-D-glucose. CDP-4-dehydro-3,6-dideoxy-D-glucose + NAD+ + H2O <=> CDP-4-dehydro-6-deoxy-D-glucose + NADH + H+ (R03391, EC 1.17.1.1). Catalysed by CDP-4-dehydro-6-deoxyglucose reductase, E3: DLM_0115; CDP-4-dehydro-6-deoxyglucose reductase, E1: DLM_4552. Alternatively: CDP-4-dehydro-3,6-dideoxy-D-glucose + NADP+ + H2O <=> CDP-4-dehydro-6-deoxy-D-glucose + NADPH + H+ (R03392, EC 1.17.1.1). Catalysed by CDP-4-dehydro-6-deoxyglucose reductase, E3: DLM_0115; CDP-4-dehydro-6-deoxyglucose reductase, E1: DLM_4552.
4) CDP-4-dehydro-3,6-dideoxy-D-glucose => CDP-3,6-dideoxy-D-glucose. Reaction R04265. No gene is listed for this step.
5) CDP-3,6-dideoxy-D-glucose <=> CDP-3,6-dideoxy-D-mannose. Reaction R04266. No gene is listed for this step.

UDP-ManNAc3NAcA biosynthesis, UDP-GlcNAc => UDP-ManNAc3NAcA (module M01035, partly present)
1) UDP-N-acetyl-alpha-D-glucosamine => UDP-N-acetyl-2-amino-2-deoxy-D-glucuronate. UDP-N-acetyl-alpha-D-glucosamine + 2 NAD+ + H2O <=> UDP-N-acetyl-2-amino-2-deoxy-D-glucuronate + 2 NADH + 2 H+ (R00421, EC 1.1.1.136). Catalysed by UDP-N-acetyl-D-glucosamine dehydrogenase: DLM_4445.
2) UDP-N-acetyl-2-amino-2-deoxy-D-glucuronate => UDP-2-acetamido-2-deoxy-alpha-D-ribo-hex-3-uluronate. UDP-N-acetyl-2-amino-2-deoxy-D-glucuronate + NAD+ <=> UDP-2-acetamido-2-deoxy-alpha-D-ribo-hex-3-uluronate + NADH + H+ (R10140, EC 1.1.1.335). Catalysed by UDP-N-acetyl-2-amino-2-deoxyglucuronate dehydrogenase: DLM_4446.
3) UDP-2-acetamido-2-deoxy-alpha-D-ribo-hex-3-uluronate => UDP-2-acetamido-3-amino-2,3-dideoxy-alpha-D-glucuronate. UDP-2-acetamido-2-deoxy-alpha-D-ribo-hex-3-uluronate + L-Glutamate <=> UDP-2-acetamido-3-amino-2,3-dideoxy-alpha-D-glucuronate + 2-Oxoglutarate (R10141, EC 2.6.1.98). Catalysed by UDP-2-acetamido-2-deoxy-ribo-hexuluronate aminotransferase: DLM_4449.
4) UDP-2-acetamido-3-amino-2,3-dideoxy-alpha-D-glucuronate => UDP-2,3-diacetamido-2,3-dideoxy-alpha-D-glucuronate. Acetyl-CoA + UDP-2-acetamido-3-amino-2,3-dideoxy-alpha-D-glucuronate <=> CoA + UDP-2,3-diacetamido-2,3-dideoxy-alpha-D-glucuronate (R10100, EC 2.3.1.201). Catalysed by UDP-2-acetamido-3-amino-2,3-dideoxy-glucuronate N-acetyltransferase: DLM_4448.
5) UDP-2,3-diacetamido-2,3-dideoxy-alpha-D-glucuronate => UDP-2,3-diacetamido-2,3-dideoxy-alpha-D-mannuronate. Reaction R09600. No gene is listed for this step.

Further reactions
  UDP-N-acetyl-alpha-D-glucosamine => UDP-2-acetamido-2,6-dideoxy-beta-L-arabino-hexos-4-ulose. UDP-N-acetyl-alpha-D-glucosamine <=> UDP-2-acetamido-2,6-dideoxy-beta-L-arabino-hexos-4-ulose + H2O (R09697, EC 4.2.1.115). Catalysed by UDP-N-acetylglucosamine 4,6-dehydratase: DLM_3375.
  UDP-N-acetyl-alpha-D-glucosamine => UDP-2-acetamido-4-dehydro-2,6-dideoxyglucose. UDP-N-acetyl-alpha-D-glucosamine <=> UDP-2-acetamido-4-dehydro-2,6-dideoxyglucose + H2O (R10266, EC 4.2.1.135). Catalysed by UDP-N-acetylglucosamine 4,6-dehydratase: DLM_4460.
  UDP-glucose => UDP-glucuronate. UDP-glucose + H2O + 2 NAD+ <=> UDP-glucuronate + 2 NADH + 2 H+ (R00286, EC 1.1.1.22). Catalysed by UDPglucose 6-dehydrogenase: DLM_3384, DLM_2804.
  2,4-Bis(acetamido)-2,4,6-trideoxy-beta-L-altropyranose => Pseudaminic acid. 2,4-Bis(acetamido)-2,4,6-trideoxy-beta-L-altropyranose + Phosphoenolpyruvate + H2O <=> Pseudaminic acid + Orthophosphate (R09841, EC 2.5.1.97). Catalysed by pseudaminic acid synthase: DLM_3379.
  D-Glucose 1-phosphate <=> UDP-glucose. UTP + D-Glucose 1-phosphate <=> Diphosphate + UDP-glucose (R00289, EC 2.7.7.9). Catalysed by UTP--glucose-1-phosphate uridylyltransferase: DLM_4536.
  N-Acetyl-alpha-D-glucosamine 1-phosphate => UDP-N-acetyl-alpha-D-glucosamine. UTP + N-Acetyl-alpha-D-glucosamine 1-phosphate <=> Diphosphate + UDP-N-acetyl-alpha-D-glucosamine (R00416, EC 2.7.7.23). Catalysed by bifunctional UDP-N-acetylglucosamine pyrophosphorylase / glucosamine-1-phosphate N-acetyltransferase: DLM_3658.

Other genes on the map
  DLM_3979: dTDP-glucose 4,6-dehydratase [K08679; EC 5.1.3.6]

Compounds on the reference map, across all species
UDP-glucose; UDP-N-acetyl-alpha-D-glucosamine; UDP-alpha-D-galactose; D-Fructose 6-phosphate; GDP-mannose; D-Glucose 1-phosphate; CMP-N-acetylneuraminate; UDP-glucuronate; UDP-N-acetyl-D-galactosamine; N-Acetylneuraminate; D-Mannose 6-phosphate; GDP-L-fucose; CDP-glucose; UDP-D-galacturonate; D-Mannose 1-phosphate; N-Acetyl-D-mannosamine; dTDP-4-dehydro-beta-L-rhamnose; dTDP-glucose; UDP-N-acetyl-D-mannosamine; CDP-4-dehydro-6-deoxy-D-glucose; GDP-4-dehydro-6-deoxy-D-mannose; CDP-abequose; UDP-L-iduronate; GDP-6-deoxy-D-talose; GDP-6-deoxy-D-mannose; dTDP-6-deoxy-beta-L-talose; dTDP-L-rhamnose; CDP-3,6-dideoxy-D-glucose; CDP-3,6-dideoxy-D-mannose; UDP-alpha-D-galactofuranose; dTDP-4-amino-4,6-dideoxy-D-glucose; CDP-4-dehydro-3,6-dideoxy-D-glucose; dTDP-4-amino-4,6-dideoxy-D-galactose; N-Acetyl-alpha-D-glucosamine 1-phosphate; UDP-N-acetyl-2-amino-2-deoxy-D-glucuronate; UDP-2-acetamido-4-dehydro-2,6-dideoxyglucose; UDP-2-acetamido-4-amino-2,4,6-trideoxy-alpha-D-glucose; dTDP-4-acetamido-4,6-dideoxy-D-glucose; UDP-N-acetyl-D-mannosaminouronate; dTDP-D-fucose; dTDP-4-oxo-6-deoxy-D-glucose; dTDP-3-oxo-6-deoxy-D-glucose; dTDP-3-amino-3,6-dideoxy-D-glucose; UDP-N-acetyl-D-galactosaminuronic acid; CDP-4-dehydro-3,6-dideoxy-D-glucose epimer; CDP-ascarylose; UDP-2,3-diacetamido-2,3-dideoxy-alpha-D-glucuronate; UDP-2,3-diacetamido-2,3-dideoxy-alpha-D-mannuronate; UDP-2-acetamido-2,6-dideoxy-beta-L-arabino-hexos-4-ulose; dTDP-3-amino-3,6-dideoxy-alpha-D-galactopyranose; dTDP-3-dehydro-6-deoxy-alpha-D-galactopyranose; UDP-4-amino-4,6-dideoxy-N-acetyl-beta-L-altrosamine; UDP-2,4-bis(acetamido)-2,4,6-trideoxy-beta-L-altropyranose; 2,4-Bis(acetamido)-2,4,6-trideoxy-beta-L-altropyranose; Pseudaminic acid; CMP-pseudaminic acid; dTDP-3-acetamido-3,6-dideoxy-alpha-D-galactopyranose; UDP-2-acetamido-3-amino-2,3-dideoxy-alpha-D-glucuronate; UDP-2-acetamido-2-deoxy-alpha-D-ribo-hex-3-uluronate; dTDP-4-acetamido-4,6-dideoxy-alpha-D-galactose; GDP-4-dehydro-3,6-dideoxy-alpha-D-mannose; GDP-beta-L-colitose; GDP-4-amino-4,6-dideoxy-alpha-D-mannose; GDP-4-acetamido-4,6-dideoxy-alpha-D-mannose; dTDP-alpha-D-fucofuranose; UDP-2-acetamido-2,6-dideoxy-beta-L-talose; UDP-2-acetamido-2,6-dideoxy-beta-L-lyxo-4-hexulose; UDP-N-acetyl-beta-L-fucosamine; UDP-2-acetamido-2-deoxy-alpha-D-galacturonamide; UDP-2,3-dideoxy-2-acetamido-3-acetamidino-alpha-D-mannuronic acid; UDP-2-acetamido-4-(D-alanylamino)-2,4,6-trideoxy-alpha-D-glucopyranose; UDP-2-acetamido-4-(D-alanylamino)-2,4,6-trideoxy-alpha-D-mannopyranose; 2-Acetamido-4-(D-alanylamino)-2,4,6-trideoxy-D-mannopyranose; 5-N-Acetyl-7-N-(D-alanyl)-legionaminic acid; CMP-5-N-acetyl-7-N-(D-alanyl)-legionaminic acid; UDP-2,4-diacetamido-2,4,6-trideoxy-beta-L-idose; UDP-2,4-diacetamido-2,4,6-trideoxy-beta-L-gulose; 2,4-Diacetamido-2,4,6-trideoxy-beta-L-gulose; 5,7-Diacetamido-3,5,7,9-tetradeoxy-L-glycero-D-galacto-non-2-ulosonic acid; CMP-5,7-diacetamido-3,5,7,9-tetradeoxy-L-glycero-D-galacto-non-2-ulosonic acid; dTDP-3-acetamido-3,6-dideoxy-alpha-D-glucose; UDP-2-acetamido-2,6-dideoxy-beta-L-mannose; UDP-2-acetamido-2,6-dideoxy-beta-L-glucose; UDP-2-acetamido-2,6-dideoxy-alpha-D-galactose; UDP-2-acetamido-2,6-dideoxy-alpha-D-glucose; UDP-2,6-dideoxy-2-acetamidino-beta-L-galactose; UDP-4-amino-4,6-dideoxy-N-acetyl-beta-L-idosamine; GDP-N-formyl-alpha-D-perosamine; UDP-2-acetamido-4-amino-2,4,6-trideoxy-D-galactose; UDP-2-acetamido-2-deoxy-L-altruronic acid

Modules complete in this genome
  CMP-KDO biosynthesis, ribulose-5P => CMP-KDO (M00063)
  ADP-LDmanHep biosynthesis, sedoheptulose-7P => ADP-LDmanHep (M00064)
  dTDP-L-Rha biosynthesis, Glc-1P => dTDP-L-Rha (M00793)

Related pathways
  Amino sugar and nucleotide sugar metabolism
